# Taurine and hypotaurine metabolism - Halobacillus litoralis
KEGG pathway hli00430
Organism: Halobacillus litoralis (Prokaryotes > Bacteria > Bacilli > Halobacillus)
Projected from a reference pathway through KEGG orthologs, so not all of it need apply to this organism.
Class: Metabolism > Metabolism of other amino acids

Phosphate acetyltransferase-acetate kinase pathway, acetyl-CoA => acetate (module M00579, complete in this genome):
1. Acetyl-CoA <=> Acetyl phosphate. Acetyl-CoA + Orthophosphate <=> CoA + Acetyl phosphate (R00230, EC 2.3.1.8). Catalysed by phosphate acetyltransferase: pta (HLI_14200).
2. Acetyl phosphate <=> Acetate. ATP + Acetate <=> ADP + Acetyl phosphate (R00315, EC 2.7.2.1). Catalysed by acetate kinase: HLI_17835.

Further reactions:
  L-Glutamate => 2-Oxoglutarate. L-Glutamate + NAD+ + H2O <=> 2-Oxoglutarate + Ammonia + NADH + H+ (R00243, EC 1.4.1.2). Catalysed by glutamate dehydrogenase: HLI_00350, HLI_08080.
  Taurine => 5-L-Glutamyl-taurine. (5-L-Glutamyl)-peptide + Taurine <=> Peptide + 5-L-Glutamyl-taurine (R01687, EC 2.3.2.2). Catalysed by gamma-glutamyltranspeptidase / glutathione hydrolase: HLI_07945, HLI_16155.
  Taurine + Pyruvate <=> Sulfoacetaldehyde + L-Alanine (R05652, EC 2.6.1.77). Catalysed by taurine-pyruvate aminotransferase: HLI_04685.
  L-Alanine <=> Pyruvate. L-Alanine + NAD+ + H2O <=> Pyruvate + Ammonia + NADH + H+ (R00396, EC 1.4.1.1). Catalysed by alanine dehydrogenase: ald (HLI_04680), ald (HLI_16185).

Modules complete in this genome:
  Phosphate acetyltransferase-acetate kinase pathway, acetyl-CoA => acetate (M00579)
